Organism: Apophysomyces ossiformis. Proteins placed by automatic annotation (unreviewed entries).

Sub-pathway: thiamine phosphate from 4-amino-2-methyl-5-diphosphomethylpyrimidine and 4-methyl-5-(2-phosphoethyl)-thiazole
Step 1 of 1: thiamine phosphate synthase (EC 2.5.1.3); hydroxyethylthiazole kinase (EC 2.7.1.50). Genes: EC973_008886 (A0A8H7BXE8)
  2-(2-carboxy-4-methylthiazol-5-yl)ethyl phosphate + 4-amino-2-methyl-5-(diphosphooxymethyl)pyrimidine + 2 H(+) = thiamine phosphate + CO2 + diphosphate [RHEA:47848]
  2-[(2R,5Z)-2-carboxy-4-methylthiazol-5(2H)-ylidene]ethyl phosphate + 4-amino-2-methyl-5-(diphosphooxymethyl)pyrimidine + 2 H(+) = thiamine phosphate + CO2 + diphosphate [RHEA:47844]
  4-methyl-5-(2-phosphooxyethyl)-thiazole + 4-amino-2-methyl-5-(diphosphooxymethyl)pyrimidine + H(+) = thiamine phosphate + diphosphate [RHEA:22328]
  5-(2-hydroxyethyl)-4-methylthiazole + ATP = 4-methyl-5-(2-phosphooxyethyl)-thiazole + ADP + H(+) [RHEA:24212]

Not placed at a step:
Member. Genes: NMT1 (EC973_001966, A0A8H7BUH3)
  N(6)-(pyridoxal phosphate)-L-lysyl-[4-amino-5-hydroxymethyl-2-methylpyrimidine phosphate synthase] + L-histidyl-[4-amino-5-hydroxymethyl-2-methylpyrimidine phosphate synthase] + 2 Fe(3+) + 4 H2O = L-lysyl-[4-amino-5-hydroxymethyl-2-methylpyrimidine phosphate synthase] + (2S)-2-amino-5-hydroxy-4-oxopentanoyl-[4-amino-5-hydroxymethyl-2-methylpyrimidine phosphate synthase] + 4-amino-2-methyl-5-(phosphooxymethyl)pyrimidine + 3-oxopropanoate + 2 Fe(2+) + 2 H(+) [RHEA:65756]
Other members. Genes: TPK1 (EC973_003923, A0A8H7BLY5)

Pathway: thiamine diphosphate biosynthesis (cofactor biosynthesis) in Apophysomyces ossiformis.
